Organism: Xylona heveae TC161. Proteins placed by automatic annotation (unreviewed entries).

Member: diacylglycerol O-acyltransferase (EC 2.3.1.20). Genes: L228DRAFT_217110 (A0A165K191)
  an acyl-CoA + a 1,2-diacyl-sn-glycerol = a triacyl-sn-glycerol + CoA [RHEA:10868]

Pathway: triacylglycerol biosynthesis (glycerolipid metabolism) in Xylona heveae TC161.
